Fatty acid beta-oxidation in Nocardioides caeni

Class: Lipid metabolism. Proteins placed by automatic annotation (unreviewed entries).

Member: 3-hydroxyacyl-CoA dehydrogenase (EC 1.1.1.35). Genes: E9934_14290 (A0A4S8N399), E9934_14425 (A0A4V4HJH2)
  a (3S)-3-hydroxyacyl-CoA + NAD(+) = a 3-oxoacyl-CoA + NADH + H(+) [RHEA:22432]
Other members. Genes: E9934_10715 (A0A4S8NA97)
